16bestgem Scytosiphon promiscuus MALE: heme b biosynthesis IV (Gram-positive bacteria)
Organism: Scytosiphon promiscuus
3 reactions and 9 genes.

1. Uroporphyrinogen-III carboxy-lyase
   uroporphyrinogen-III + 4 H+ → coproporphyrinogen III + 4 CO2  (cytosol)
   Genes: (S_promiscuus_M_contig36_11069_1) or (S_promiscuus_M_contig44_13508_1) or (S_promiscuus_M_contig44_13505_1) or (S_promiscuus_M_contig52_15330_1)

2. RXN-17517
   coproporphyrinogen III + 3 dioxygen → coproporphyrin III + 3 hydrogen peroxide  (cytosol)
   Genes: (S_promiscuus_M_contig52_15354_1) or (S_promiscuus_M_contig5_14778_1)

3. RXN-17518
   coproporphyrin III + Fe2+ → Fe-coproporphyrin III + 2 H+  (cytosol)
   Genes: (S_promiscuus_M_contig9_18638_1) or (S_promiscuus_M_contig2_4989_1) or (S_promiscuus_M_contig18_4232_1)